L-phenylalanine biosynthesis in Vagococcus carniphilus

Class: Amino-acid biosynthesis. Proteins placed by automatic annotation (unreviewed entries).

Sub-pathway: phenylpyruvate from prephenate
Step 1 of 1: prephenate dehydratase (EC 4.2.1.51). Genes: pheA (CBF28_01910, A0A430B7K2)
  prephenate + H(+) = 3-phenylpyruvate + CO2 + H2O [RHEA:21648]
